Valine, leucine and isoleucine biosynthesis - Candidatus Endomicrobiellum trichonymphae Rs-D17 genomovar Ri2008
KEGG pathway rsd00290
Organism: Candidatus Endomicrobiellum trichonymphae Rs-D17 genomovar Ri2008 (Prokaryotes > Bacteria > Elusimicrobiota > Endomicrobiellum)
Derived from the reference map by orthology, which does not show that the pathway is active here.
Only part of this genome's gene assignments is listed here.
Class: Metabolism > Amino acid metabolism

[Valine/isoleucine biosynthesis, pyruvate => valine / 2-oxobutanoate => isoleucine (module M00019, complete in this genome)]
1. Pyruvate => (S)-2-Acetolactate. (S)-2-Acetolactate + CO2 <=> 2 Pyruvate (R00226, EC 2.2.1.6). Catalysed by acetolactate synthase I/II/III large subunit: TGRD_675, TGRD_686; acetolactate synthase I/III small subunit: TGRD_674, TGRD_685.
2. (S)-2-Acetolactate <=> 3-Hydroxy-3-methyl-2-oxobutanoic acid (R05071, EC 1.1.1.86). Catalysed by ketol-acid reductoisomerase: TGRD_673, TGRD_684.
3. 3-Hydroxy-3-methyl-2-oxobutanoic acid <=> (R)-2,3-Dihydroxy-3-methylbutanoate. (R)-2,3-Dihydroxy-3-methylbutanoate + NADP+ <=> 3-Hydroxy-3-methyl-2-oxobutanoic acid + NADPH + H+ (R04440, EC 1.1.1.86). Catalysed by ketol-acid reductoisomerase: TGRD_673, TGRD_684.
  Alternative to steps 2-3: (S)-2-Acetolactate => (R)-2,3-Dihydroxy-3-methylbutanoate. (R)-2,3-Dihydroxy-3-methylbutanoate + NADP+ <=> (S)-2-Acetolactate + NADPH + H+ (R04439, EC 1.1.1.86). Catalysed by ketol-acid reductoisomerase: TGRD_673, TGRD_684.
4. (R)-2,3-Dihydroxy-3-methylbutanoate => 3-Methyl-2-oxobutanoic acid. (R)-2,3-Dihydroxy-3-methylbutanoate <=> 3-Methyl-2-oxobutanoic acid + H2O (R04441, EC 4.2.1.9). Catalysed by dihydroxy-acid dehydratase: TGRD_676, TGRD_687.
5. 3-Methyl-2-oxobutanoic acid => L-Valine. L-Valine + 2-Oxoglutarate <=> 3-Methyl-2-oxobutanoic acid + L-Glutamate (R01214, EC 2.6.1.42). Catalysed by branched-chain amino acid aminotransferase: TGRD_635, TGRD_646.
6. New starting compound: 2-Oxobutanoate => (S)-2-Aceto-2-hydroxybutanoate. Pyruvate + 2-Oxobutanoate <=> (S)-2-Aceto-2-hydroxybutanoate + CO2 (R08648, EC 2.2.1.6). Catalysed by acetolactate synthase I/II/III large subunit: TGRD_675, TGRD_686; acetolactate synthase I/III small subunit: TGRD_674, TGRD_685.
7. (S)-2-Aceto-2-hydroxybutanoate <=> (R)-3-Hydroxy-3-methyl-2-oxopentanoate (R05069, EC 1.1.1.86). Catalysed by ketol-acid reductoisomerase: TGRD_673, TGRD_684.
8. (R)-3-Hydroxy-3-methyl-2-oxopentanoate <=> (R)-2,3-Dihydroxy-3-methylpentanoate. (R)-2,3-Dihydroxy-3-methylpentanoate + NADP+ <=> (R)-3-Hydroxy-3-methyl-2-oxopentanoate + NADPH + H+ (R05068, EC 1.1.1.86). Catalysed by ketol-acid reductoisomerase: TGRD_673, TGRD_684.
9. (R)-2,3-Dihydroxy-3-methylpentanoate => (S)-3-Methyl-2-oxopentanoic acid. (R)-2,3-Dihydroxy-3-methylpentanoate <=> (S)-3-Methyl-2-oxopentanoic acid + H2O (R05070, EC 4.2.1.9). Catalysed by dihydroxy-acid dehydratase: TGRD_676, TGRD_687.
10. (S)-3-Methyl-2-oxopentanoic acid => L-Isoleucine. L-Isoleucine + 2-Oxoglutarate <=> (S)-3-Methyl-2-oxopentanoic acid + L-Glutamate (R02199, EC 2.6.1.42). Catalysed by branched-chain amino acid aminotransferase: TGRD_635, TGRD_646.

[Leucine biosynthesis, 2-oxoisovalerate => 2-oxoisocaproate (module M00432, complete in this genome)]
1. 3-Methyl-2-oxobutanoic acid + Acetyl-CoA => alpha-Isopropylmalate. alpha-Isopropylmalate + CoA <=> Acetyl-CoA + 3-Methyl-2-oxobutanoic acid + H2O (R01213, EC 2.3.3.13). Catalysed by 2-isopropylmalate synthase: TGRD_452, TGRD_456, TGRD_723, TGRD_731.
2. alpha-Isopropylmalate <=> (2R,3S)-3-Isopropylmalate. alpha-Isopropylmalate <=> 2-Isopropylmaleate + H2O (R03968, EC 4.2.1.33). Catalysed by 3-isopropylmalate/(R)-2-methylmalate dehydratase large subunit: TGRD_451, TGRD_455; 3-isopropylmalate/(R)-2-methylmalate dehydratase small subunit: TGRD_454. Then: (2R,3S)-3-Isopropylmalate <=> 2-Isopropylmaleate + H2O (R04001, EC 4.2.1.33). Catalysed by 3-isopropylmalate/(R)-2-methylmalate dehydratase large subunit: TGRD_451, TGRD_455; 3-isopropylmalate/(R)-2-methylmalate dehydratase small subunit: TGRD_454.
3. (2R,3S)-3-Isopropylmalate => 4-Methyl-2-oxopentanoate. (2R,3S)-3-Isopropylmalate + NAD+ <=> (2S)-2-Isopropyl-3-oxosuccinate + NADH + H+ (R04426, EC 1.1.1.85). Catalysed by 3-isopropylmalate dehydrogenase: TGRD_449, TGRD_453. Then: 4-Methyl-2-oxopentanoate + CO2 <=> (2S)-2-Isopropyl-3-oxosuccinate (R01652). Non-enzymatic.

[Isoleucine biosynthesis, pyruvate => 2-oxobutanoate (module M00535, partly present)]
1. Pyruvate => (R)-2-Methylmalate. Reaction R07399.
2. (R)-2-Methylmalate => 2-Methylmaleate. (R)-2-Methylmalate <=> 2-Methylmaleate + H2O (R03896, EC 4.2.1.35). Catalysed by 3-isopropylmalate/(R)-2-methylmalate dehydratase large subunit: TGRD_451, TGRD_455; 3-isopropylmalate/(R)-2-methylmalate dehydratase small subunit: TGRD_454.
3. 2-Methylmaleate => D-erythro-3-Methylmalate. 2-Methylmaleate + H2O <=> D-erythro-3-Methylmalate (R03898, EC 4.2.1.35). Catalysed by 3-isopropylmalate/(R)-2-methylmalate dehydratase large subunit: TGRD_451, TGRD_455; 3-isopropylmalate/(R)-2-methylmalate dehydratase small subunit: TGRD_454.
4. D-erythro-3-Methylmalate => 2-Oxobutanoate. 2-Oxobutanoate + CO2 + NADH + H+ <=> D-erythro-3-Methylmalate + NAD+ (R00994, EC 1.1.1.85). Catalysed by 3-isopropylmalate dehydrogenase: TGRD_449, TGRD_453.

[Further reactions]
  L-Leucine <=> 4-Methyl-2-oxopentanoate. L-Leucine + 2-Oxoglutarate <=> 4-Methyl-2-oxopentanoate + L-Glutamate (R01090, EC 2.6.1.42). Catalysed by branched-chain amino acid aminotransferase: TGRD_635, TGRD_646.

[Modules complete in this genome]
  Valine/isoleucine biosynthesis, pyruvate => valine / 2-oxobutanoate => isoleucine (M00019)
  Leucine biosynthesis, 2-oxoisovalerate => 2-oxoisocaproate (M00432)
